CTP biosynthesis via de novo pathway in Actinoplanes digitatis

Class: Pyrimidine metabolism. Proteins placed by automatic annotation (unreviewed entries).

Sub-pathway: UDP from UMP (UMPK route)
Step 1 of 1: UMP kinase (EC 2.7.4.22). Genes: pyrH (BJ971_000942, A0A7W7MMW3)
  UMP + ATP = UDP + ADP [RHEA:24400]

Sub-pathway: CTP from UDP
Step 2 of 2: CTP synthase (glutamine hydrolyzing) (EC 6.3.4.2). Genes: pyrG (BJ971_001933, A0A7W7MP68)
  UTP + L-glutamine + ATP + H2O = CTP + L-glutamate + ADP + phosphate + 2 H(+) [RHEA:26426]
  UTP + NH4(+) + ATP = CTP + ADP + phosphate + 2 H(+) [RHEA:16597]
  L-glutamine + H2O = L-glutamate + NH4(+) [RHEA:15889]
